RNA processing > RNA chaperone activities > RNA chaperone (CSP)
Petunia axillaris, MapMan bin assignment (PLAZA 5.0)

Identifier: 16.7.1
Parent bin: RNA processing > RNA chaperone activities

Genes assigned to this bin (7):
Peaxi162Scf00042g00273, Peaxi162Scf00328g00105, Peaxi162Scf00362g00091, Peaxi162Scf00635g00033, Peaxi162Scf00635g00039, Peaxi162Scf00635g00047, Peaxi162Scf00635g00057
